A KEGG organism pathway
Organism: Amycolatopsis roodepoortensis (Prokaryotes > Bacteria > Actinomycetota > Amycolatopsis)
The steps and any description are KEGG's general ones. This genome's genes are matched to them by orthology.

## Reaction sequence 1
Step 1: Chorismate => Anthranilate. Chorismate + Ammonia <=> Anthranilate + Pyruvate + H2O (R00985, EC 4.1.3.27). Catalysed by anthranilate synthase component I: NQK81_00180, NQK81_38550; anthranilate synthase component II: NQK81_00185. Alternatively: Chorismate + L-Glutamine <=> Anthranilate + Pyruvate + L-Glutamate (R00986, EC 4.1.3.27). Catalysed by anthranilate synthase component I: NQK81_00180, NQK81_38550; anthranilate synthase component II: NQK81_00185.
Step 2: Anthranilate <=> N-(5-Phospho-D-ribosyl)anthranilate. N-(5-Phospho-D-ribosyl)anthranilate + Diphosphate <=> Anthranilate + 5-Phospho-alpha-D-ribose 1-diphosphate (R01073, EC 2.4.2.18). Catalysed by anthranilate phosphoribosyltransferase: trpD (NQK81_00195), trpD (NQK81_30235), trpD (NQK81_38075).
Step 3: N-(5-Phospho-D-ribosyl)anthranilate <=> 1-(2-Carboxyphenylamino)-1-deoxy-D-ribulose 5-phosphate (R03509, EC 5.3.1.24). Catalysed by phosphoribosyl isomerase A: priA (NQK81_38470).
Step 4: 1-(2-Carboxyphenylamino)-1-deoxy-D-ribulose 5-phosphate <=> Indoleglycerol phosphate. 1-(2-Carboxyphenylamino)-1-deoxy-D-ribulose 5-phosphate <=> Indoleglycerol phosphate + CO2 + H2O (R03508, EC 4.1.1.48). Catalysed by indole-3-glycerol phosphate synthase: trpC (NQK81_00200), trpC (NQK81_38560).
Step 5: Indoleglycerol phosphate <=> L-Tryptophan. L-Serine + Indoleglycerol phosphate <=> L-Tryptophan + D-Glyceraldehyde 3-phosphate + H2O (R02722, EC 4.2.1.20). Catalysed by tryptophan synthase alpha chain: trpA (NQK81_38570); tryptophan synthase beta chain: trpB (NQK81_38565); tryptophan synthase beta chain: NQK81_14385.

## Reaction sequence 2 (genes listed for only part of it)
Step 1: Phosphoenolpyruvate + D-Erythrose 4-phosphate => 2-Dehydro-3-deoxy-D-arabino-heptonate 7-phosphate. Phosphoenolpyruvate + D-Erythrose 4-phosphate + H2O <=> 2-Dehydro-3-deoxy-D-arabino-heptonate 7-phosphate + Orthophosphate (R01826, EC 2.5.1.54). Catalysed by 3-deoxy-7-phosphoheptulonate synthase: NQK81_04765, NQK81_10230, NQK81_15355, NQK81_38625; 3-deoxy-7-phosphoheptulonate synthase: aroF (NQK81_30330), aroF (NQK81_43530).
Step 2: 2-Dehydro-3-deoxy-D-arabino-heptonate 7-phosphate => 3-Dehydroquinate. 2-Dehydro-3-deoxy-D-arabino-heptonate 7-phosphate <=> 3-Dehydroquinate + Orthophosphate (R03083, EC 4.2.3.4). Catalysed by 3-dehydroquinate synthase: aroB (NQK81_08465).
Step 3: 3-Dehydroquinate <=> 3-Dehydroshikimate. 3-Dehydroquinate <=> 3-Dehydroshikimate + H2O (R03084, EC 4.2.1.10). Catalysed by 3-dehydroquinate dehydratase II: aroQ (NQK81_08460).
Step 4: 3-Dehydroshikimate <=> Shikimate. Reaction R02413. No gene is listed for this step.
Step 5: Shikimate => Shikimate 3-phosphate. ATP + Shikimate <=> ADP + Shikimate 3-phosphate (R02412, EC 2.7.1.71). Catalysed by shikimate kinase: NQK81_08475.
Step 6: Shikimate 3-phosphate <=> 5-O-(1-Carboxyvinyl)-3-phosphoshikimate. Phosphoenolpyruvate + Shikimate 3-phosphate <=> Orthophosphate + 5-O-(1-Carboxyvinyl)-3-phosphoshikimate (R03460, EC 2.5.1.19). Catalysed by 3-phosphoshikimate 1-carboxyvinyltransferase: aroA (NQK81_33050), aroA (NQK81_41695).
Step 7: 5-O-(1-Carboxyvinyl)-3-phosphoshikimate => Chorismate. 5-O-(1-Carboxyvinyl)-3-phosphoshikimate <=> Chorismate + Orthophosphate (R01714, EC 4.2.3.5). Catalysed by chorismate synthase: aroC (NQK81_08480).

## Reaction sequence 3
Step 1: Chorismate <=> Prephenate (R01715, EC 5.4.99.5). Catalysed by chorismate mutase: NQK81_17065, NQK81_18925.
Step 2: Prephenate => Phenylpyruvate. Prephenate <=> Phenylpyruvate + H2O + CO2 (R01373, EC 4.2.1.51, 4.2.1.91). Catalysed by cyclohexadienyl dehydratase: NQK81_28920; prephenate dehydratase: pheA (NQK81_26575).
Step 3: Phenylpyruvate <=> L-Phenylalanine. L-Phenylalanine + 2-Oxoglutarate <=> Phenylpyruvate + L-Glutamate (R00694, EC 2.6.1.9). Catalysed by histidinol-phosphate aminotransferase: NQK81_00955, cobC (NQK81_14600), hisC (NQK81_27145), NQK81_38360.

## Reaction sequence 4
Step 1: Chorismate <=> Prephenate. Reaction R01715 (NQK81_17065, NQK81_18925), as in step 1 of reaction sequence 3.
Step 2: Prephenate <=> 3-(4-Hydroxyphenyl)pyruvate. Prephenate + NAD+ <=> 3-(4-Hydroxyphenyl)pyruvate + CO2 + NADH + H+ (R01728, EC 1.3.1.12). Catalysed by prephenate dehydrogenase: NQK81_15525, NQK81_27405.
Step 3: 3-(4-Hydroxyphenyl)pyruvate <=> L-Tyrosine. L-Tyrosine + 2-Oxoglutarate <=> 3-(4-Hydroxyphenyl)pyruvate + L-Glutamate (R00734, EC 2.6.1.9). Catalysed by histidinol-phosphate aminotransferase: NQK81_00955, cobC, hisC, NQK81_38360.

## Further reactions
* L-Arogenate => L-Phenylalanine. L-Arogenate <=> L-Phenylalanine + H2O + CO2 (R00691, EC 4.2.1.51, 4.2.1.91). Catalysed by cyclohexadienyl dehydratase: NQK81_28920; prephenate dehydratase: pheA.
* 3-Dehydroshikimate => 3,4-Dihydroxybenzoate. 3-Dehydroshikimate <=> 3,4-Dihydroxybenzoate + H2O (R01627, EC 4.2.1.118). Catalysed by 3-dehydroshikimate dehydratase: NQK81_04930.
* Shikimate <=> 3-Dehydroshikimate. Shikimate + NAD+ <=> 3-Dehydroshikimate + NADH + H+ (R06847, EC 1.1.1.24). Catalysed by quinate/shikimate dehydrogenase (NAD+): NQK81_04935.
* Indoleglycerol phosphate <=> Indole. Indoleglycerol phosphate <=> Indole + D-Glyceraldehyde 3-phosphate (R02340, EC 4.2.1.20). Catalysed by tryptophan synthase alpha chain: trpA; tryptophan synthase beta chain: trpB; tryptophan synthase beta chain: NQK81_14385.
* Indole => L-Tryptophan. L-Serine + Indole <=> L-Tryptophan + H2O (R00674, EC 4.2.1.20). Catalysed by tryptophan synthase alpha chain: trpA; tryptophan synthase beta chain: trpB; tryptophan synthase beta chain: NQK81_14385.
* Quinate <=> 3-Dehydroquinate. Quinate + NAD+ <=> 3-Dehydroquinate + NADH + H+ (R01872, EC 1.1.1.24). Catalysed by quinate/shikimate dehydrogenase (NAD+): NQK81_04935.

Name of this pathway: Phenylalanine, tyrosine and tryptophan biosynthesis - Amycolatopsis roodepoortensis
KEGG pathway aroo00400
Class: Metabolism > Amino acid metabolism

## Modules complete in this genome
* Tryptophan biosynthesis, chorismate => tryptophan (M00023)
